RNA biosynthesis > RNA polymerase II-dependent transcription > transcription initiation > TFIIh basal transcription factor complex > CAK kinase module > cyclin component
Setaria viridis, MapMan bin assignment (PLAZA 5.0)

Identifier: 15.3.3.5.2.1
Parent bin: RNA biosynthesis > RNA polymerase II-dependent transcription > transcription initiation > TFIIh basal transcription factor complex > CAK kinase module

Genes assigned to this bin (1):
- LOC117838030 (cyclin-H1-1)
